Protein sumoylation in Durio zibethinus

Class: Protein modification. Proteins placed by automatic annotation (unreviewed entries).

Other members. Genes: LOC111275862 (A0A6P5WM34), LOC111282630 (A0A6P5XDW6), LOC111285817 (A0A6P5XTH5), LOC111295844 (A0A6P5YXT3), LOC111297028 (A0A6P5Z3Z2), LOC111301211 (A0A6P5ZI91), LOC111303870 (A0A6P5ZU66), LOC111308841 (A0A6P6AED2)
